Organism: Sellimonas intestinalis VE303-03, genome GCF_023008365.1 (Clostridia); 1 of 12 orthologous groups of one pathway present.

- RibF1, FAD synthase (COG0196; EC 2.7.7.2): K5I26_RS01845 (WP_048620556.1, 147 aa), K5I26_RS13475 (WP_062304494.1, 327 aa)
Not found in this genome: ribA (COG0807), gch3 (COG2429), ArfB (COG1402), RibD1 (COG0117), RibD2 (COG1985), RibB (COG0108), RibE (COG0054), RibC (COG0307), RibCA (COG1731), RifK (COG1339), RibL (COG0615)

Pathway or system: Riboflavin/FAD biosynthesis.
